Selenocysteinyl-tRNA(Sec) biosynthesis in Mycobacterium nebraskense

Class: Aminoacyl-tRNA biosynthesis. Proteins placed by automatic annotation (unreviewed entries).

Sub-pathway: L-seryl-tRNA(Sec) from L-serine and tRNA(Sec)
Step 1 of 1: serine--tRNA ligase (EC 6.1.1.11). Genes: serS (AWC17_04810, A0A1X1ZH60)
  tRNA(Ser) + L-serine + ATP = L-seryl-tRNA(Ser) + AMP + diphosphate + H(+) [RHEA:12292]
  tRNA(Sec) + L-serine + ATP = L-seryl-tRNA(Sec) + AMP + diphosphate + H(+) [RHEA:42580]

Sub-pathway: selenocysteinyl-tRNA(Sec) from L-seryl-tRNA(Sec) (bacterial route)
Step 1 of 1: L-seryl-tRNA(Sec) selenium transferase (EC 2.9.1.1). Genes: selA (AWC17_22810, A0A1X2A209)
  L-seryl-tRNA(Sec) + selenophosphate + H(+) = L-selenocysteinyl-tRNA(Sec) + phosphate [RHEA:22728]
